Pathway: Naphthalene degradation - Rhizobium oryzihabitans
KEGG pathway roy00626
Organism: Rhizobium oryzihabitans (Prokaryotes > Bacteria > Alphaproteobacteria > Rhizobium)
The steps and any description are KEGG's general ones. This genome's genes are matched to them by orthology.
Class: Metabolism > Xenobiotics biodegradation and metabolism

Reactions:
  1-Hydroxymethylnaphthalene => 1-Naphthaldehyde. 1-Hydroxymethylnaphthalene + NAD+ <=> 1-Naphthaldehyde + NADH + H+ (R06917, EC 1.1.1.1). Catalysed by S-(hydroxymethyl)glutathione dehydrogenase / alcohol dehydrogenase: G3A56_02790; alcohol dehydrogenase, propanol-preferring: adhP (G3A56_07975), G3A56_15205.
  (2-Naphthyl)methanol => 2-Naphthaldehyde. (2-Naphthyl)methanol + NAD+ <=> 2-Naphthaldehyde + NADH + H+ (R06927, EC 1.1.1.1). Catalysed by S-(hydroxymethyl)glutathione dehydrogenase / alcohol dehydrogenase: G3A56_02790; alcohol dehydrogenase, propanol-preferring: adhP, G3A56_15205.
